KBase model GCF_000265525.1: One carbon pool by folate
Organism: Thermococcus cleftensis
3 reactions.
The model file names no subsystems; reactions are grouped by the subsystem or pathway that their identifiers have in BiGG, VMH, KEGG or MetaCyc, so a group may be only a fragment of its pathway.

1. 5-methyltetrahydrofolate:NAD+ oxidoreductase, EC 1.5.1.20
   NADH + H+ + 5-10-Methylenetetrahydrofolate → NAD + 5-Methyltetrahydrofolate  (cytosol)
   KEGG R07168

2. 5,6,7,8-Tetrahydrofolate:NADP+ oxidoreductase, EC 1.5.1.3
   NADPH + H+ + Dihydrofolate → NADP + Tetrahydrofolate  (cytosol)
   KEGG R00939

3. 10-formyltetrahydrofolate:NADP+ oxidoreductase, EC 1.5.1.6
   NADPH + CO2 + H+ + Tetrahydrofolate → H2O + NADP + 10-Formyltetrahydrofolate  (cytosol)
   KEGG R00941